Antifolate resistance - Pipistrellus kuhlii (Kuhl's pipistrelle)
KEGG pathway pkl01523
Organism: Pipistrellus kuhlii (Kuhl's pipistrelle) (Eukaryotes > Animals > Mammals > Chiroptera)
Derived from the reference map by orthology, which does not show that the pathway is active here.
Class: Human Diseases > Drug resistance: antineoplastic

[Interactions and regulation (reference wiring, genes placed by orthology)]
BGC 945 inhibits TYMS.
Plevitrexed (INN) inhibits TYMS.
Talotrexin ammonium (USAN) inhibits DHFR.
Trimetrexate (USAN/INN) inhibits DHFR.
CHUK/IKBKB/IKBKG indirectly activates NFKB1/RELA.
NFKB1/RELA induces expression of TNF, IL1B and IL6.

[Genes]
DHFR (118702801): dihydrofolate reductase isoform X1 [K00287; EC 1.5.1.3]
MTR (118727616): methionine synthase isoform X1 [K00548; EC 2.1.1.13]
TYMS (118708103): thymidylate synthase [K00560; EC 2.1.1.45]
SHMT1 (118726739): serine hydroxymethyltransferase, cytosolic [K00600; EC 2.1.2.1]
SHMT2 (118728912): serine hydroxymethyltransferase, mitochondrial [K00600; EC 2.1.2.1]
ATIC (118709191): bifunctional purine biosynthesis protein ATIC [K00602; EC 2.1.2.3, 3.5.4.10]
GGH (118718304): gamma-glutamyl hydrolase [K01307; EC 3.4.19.9]
FPGS (118706676): folylpolyglutamate synthase, mitochondrial isoform X1 [K01930; EC 6.3.2.17]
NFKB1 (118703354): nuclear factor NF-kappa-B p105 subunit isoform X1 [K02580]
TNF (118716986): tumor necrosis factor [K03156]
CHUK (118719404): inhibitor of nuclear factor kappa-B kinase subunit alpha isoform X1 [K04467; EC 2.7.11.10]
IL1B (118717646): interleukin-1 beta isoform X1 [K04519]
RELA (118706879): transcription factor p65 isoform X1 [K04735]
IL6 (118714203): interleukin-6 [K05405]
ABCC1 (118703929): multidrug resistance-associated protein 1 isoform X1 [K05665; EC 7.6.2.3]
ABCC2 (118719381): canalicular multispecific organic anion transporter 1 isoform X1 [K05666]
ABCC3 (118726402): canalicular multispecific organic anion transporter 2 isoform X1 [K05667]
ABCC5 (118722316): ATP-binding cassette, subfamily C (CFTR/MRP), member 5 [K05668]
ABCC4 (118729051): multidrug resistance-associated protein 4 isoform X1 [K05673]
ABCG2 (118728306): broad substrate specificity ATP-binding cassette transporter ABCG2 [K05681]
IKBKB (118728482): inhibitor of nuclear factor kappa-B kinase subunit beta isoform X1 [K07209; EC 2.7.11.10]
IKBKG (118706407): NF-kappa-B essential modulator isoform X1 [K07210]
GART (118716057): trifunctional purine biosynthetic protein adenosine-3 isoform X1 [K11787; EC 6.3.4.13, 2.1.2.2, 6.3.3.1]
118713444: folate receptor alpha-like isoform X1 [K13649]
118713456: folate receptor alpha-like [K13649]
SLC19A1 (118722537): solute carrier family 19 (folate transporter), member 1 [K14609]
SLC46A1 (118702531): MFS transporter, PCFT/HCP family, solute carrier family 46 (folate transporter), member 1 [K14613]
MTHFR (118732048): methylenetetrahydrofolate reductase isoform X1 [K25004; EC 1.5.1.53]
